A KEGG organism pathway
Organism: Polaribacter sejongensis (Prokaryotes > Bacteria > Bacteroidota > Polaribacter)
Derived from the reference map by orthology, which does not show that the pathway is active here.

## Reactions
  Sulfatide => Galactosylceramide. Sulfatide + H2O <=> Galactosylceramide + Sulfate (R04856, EC 3.1.6.1). Catalysed by arylsulfatase: NQP51_00585.
  Glucosylceramide => N-Acylsphingosine. Glucosylceramide + H2O <=> D-Glucose + N-Acylsphingosine (R01498, EC 3.2.1.45). Catalysed by glucosylceramidase: NQP51_00455.
  Lactosylceramide => Glucosylceramide. Lactosylceramide + H2O <=> Glucosylceramide + D-Galactose (R03355, EC 3.2.1.23). Catalysed by beta-galactosidase: NQP51_12040.
  D-Glucosylsphingosine => Sphingosine. D-Glucosylsphingosine + H2O <=> D-Glucose + Sphingosine (R13178, EC 3.2.1.45). Catalysed by glucosylceramidase: NQP51_00455.

The pathway described above: Sphingolipid metabolism - Polaribacter sejongensis
KEGG pathway pun00600
Class: Metabolism > Lipid metabolism
